MapMan bin: Protein homeostasis > ubiquitin-proteasome system > ubiquitin-fold protein deconjugation > SUMO deconjugation > protease (ELS)
Species: Tarenaya hassleriana
Database: MapMan bin assignment (PLAZA 5.0)
Identifier: 19.2.3.2.1
Parent bin: Protein homeostasis > ubiquitin-proteasome system > ubiquitin-fold protein deconjugation > SUMO deconjugation

Genes assigned to this bin (2):
- THA.LOC104827344
- THA.LOC104820271
